AGORA2 Prevotella maculosa OT 289: Aminosugar metabolism
Organism: Prevotella maculosa OT 289
13 reactions and 18 genes.
Reactions are grouped by the subsystem they have in other AGORA2 strains.

1. N-Acetylglucosamine-6-Phosphate Deacetylase, EC 3.5.1.25
   N-acetyl-D-glucosamine 6-phosphate(2-) + H2O => Acetate + D-Glucosamine 6-phosphate  (cytoplasm)
   Genes: HMPREF9944_RS05060

2. Glucosamine-6-Phosphate Deaminase, EC 3.5.99.6
   D-Glucosamine 6-phosphate + H2O => D-Fructose 6-phosphate + Ammonium  (cytoplasm)
   Genes: HMPREF9944_RS00420 or HMPREF9944_RS00415 or HMPREF9944_RS05065 or HMPREF9944_RS03710

3. Glutamine-Fructose-6-Phosphate Transaminase, EC 2.6.1.16
   D-Fructose 6-phosphate + L-glutamine => D-Glucosamine 6-phosphate + L-glutamate  (cytoplasm)
   Genes: HMPREF9944_RS01385

4. Hexosaminidase, EC 3.2.1.52
   N,N-diacetylchitobiose + H2O <=> 2 N-acetyl-D-glucosamine  (cytoplasm)
   Genes: HMPREF9944_RS04875 or HMPREF9944_RS06535 or HMPREF9944_RS06710 or HMPREF9944_RS12170

5. CDPglucose 4,6-hydro-lyase, EC 4.2.1.45
   CDPglucose => CDP-4-dehydro-6-deoxy-D-glucose + H2O  (cytoplasm)
   Genes: HMPREF9944_RS10545

6. UDP-N-Acetylglucosamine Diphosphorylase, EC 2.7.7.23
   N-Acetyl-D-glucosamine 1-phosphate + H+ + UTP => Diphosphate + UDP-N-acetyl-alpha-D-glucosamine(2-)  (cytoplasm)

7. UDP-N-acetylglucosamine 2-epimerase, EC 5.1.3.14
   UDP-N-acetyl-alpha-D-glucosamine(2-) <=> UDP-N-acetyl-D-mannosamine  (cytoplasm)
   Genes: HMPREF9944_RS02275

8. UDP-N-acetyl-D-glucosamine 2-epimerase (Hydrolysis), EC 3.2.1.183, 5.1.3.14, 5.1.3.7
   H2O + UDP-N-acetyl-alpha-D-glucosamine(2-) <=> N-acetyl-D-mannosamine + H+ + UDP  (cytoplasm)
   Genes: HMPREF9944_RS02275

9. N-acetylneuraminate synthase, EC 2.5.1.56, 4.1.3.19
   N-acetyl-D-mannosamine + H2O + Phosphoenolpyruvate => N-acetylneuraminate + phosphate  (cytoplasm)
   Genes: HMPREF9944_RS02155

10. UDP-N-Acetylglucosamine 4-Epimerase, EC 5.1.3.7
   UDP-N-acetyl-alpha-D-glucosamine(2-) <=> UDP-N-acetyl-D-galactosamine(2-)  (cytoplasm)
   Genes: HMPREF9944_RS00340

11. UDP-N-acetylglucosamine acyltransferase, EC 2.3.1.129
   (R)-3-Hydroxytetradecanoyl-[acyl-carrier protein] + UDP-N-acetyl-alpha-D-glucosamine(2-) <=> acyl carrier protein + UDP-3-O-(3-hydroxytetradecanoyl)-N-acetylglucosamine  (cytoplasm)
   Genes: HMPREF9944_RS06795 or HMPREF9944_RS00495

12. UDP-N-acetylglucosamine 1-carboxyvinyltransferase (EC 2.5.1.7)
   Phosphoenolpyruvate + UDP-N-acetyl-alpha-D-glucosamine(2-) <=> phosphate + UDP-N-acetyl-3-O-(1-carboxyvinyl)-D-glucosamine  (cytoplasm)
   Genes: HMPREF9944_RS09165

13. UDPgalactopyranose mutase, EC 5.4.99.9
   UDP-D-galactose(2-) => UDP-D-galacto-1,4-furanose  (cytoplasm)
   Genes: HMPREF9944_RS04465

Genes: HMPREF9944_RS02155, HMPREF9944_RS05060, HMPREF9944_RS04875, HMPREF9944_RS06535, HMPREF9944_RS06710, HMPREF9944_RS12170, HMPREF9944_RS10545, HMPREF9944_RS00420, HMPREF9944_RS00415, HMPREF9944_RS05065, HMPREF9944_RS03710, HMPREF9944_RS01385, HMPREF9944_RS02275, HMPREF9944_RS00340, HMPREF9944_RS06795, HMPREF9944_RS00495, HMPREF9944_RS09165, HMPREF9944_RS04465